CRISPR-Cas system in Isoalcanivorax pacificus W11-5

Genome GCF_000299335.2 (Gammaproteobacteria); 2 of 46 orthologous groups present.

- Cas1, CRISPR-Cas system-associated integrase Cas1 (COG1518): S7S_RS04680 (WP_008738262.1, 303 aa)
- Cas9, CRISPR-Cas system type-II protein Cas9 (COG3513): S7S_RS04675 (WP_008738269.1, 1113 aa)
Not found in this genome: Cas3 (COG1203), Csm5 (COG1332), Cmr4 (COG1336), Csm3 (COG1337), Cas2 (COG1343), Cas10 (COG1353), Cmr1 (COG1367), Csm2 (COG1421), Cas4 (COG1468), Csx1 (COG1517), Csm4 (COG1567), Cas6 (COG1583), Cmr6 (COG1604), Cas5 (COG1688), Cmr3 (COG1769), Cas7 (COG1857), Cas3 (COG2254), Cmr5 (COG3337), Csa3 (COG3415), Cas7 (COG3649), Csm6 (COG4006), Cas4 (COG4343), Cas6a (COG5551), Cas10d (COG5930), Cas12a (COG5931), Cas3f (COG5932), Cas5f (COG5933), Cas6e (COG5934), Cas6f (COG5935), Cas7f (COG5936), Cas8a4 (COG5937), Cas8b1 (COG5938), Cas8b2 (COG5939), Cas8b3 (COG5940), Cas8c (COG5941), Cas8e (COG5942), Cas8f (COG5943), Cas8g1 (COG5944), Csb1gr7 (COG5945), Csb5gr5 (COG5946), Csc1gr5 (COG5947), Csc2gr7 (COG5948), Cse2gr11 (COG5949), Csx10gr5 (COG5950)
